Organism: Homo sapiens

Components:
1. ATG9A (Autophagy-related protein 9A, UniProt Q7Z3C6)
2. SLC12A9 (Solute carrier family 12 member 9, UniProt Q9BXP2)

hu.MAP: huMAP3_01522.1
Evidence: machine learning method evidence used in automatic assertion (ECO:0008004)

Complex: Predicted complex ATG9A-SLC12A9
Complex Portal accession: CPX-17634